One subsystem of EMBL GEMs uncultured Termite group 1 bacterium phylotype Rs D17, a genome-scale metabolic model of uncultured Termite group 1 bacterium phylotype Rs D17: 11 reactions and 8 genes.
The model file names no subsystems; reactions are grouped by the subsystem or pathway that their identifiers have in BiGG, VMH, KEGG or MetaCyc, so a group may be only a fragment of its pathway.

1. Acetyl-CoA C-acyltransferase (dodecanoyl-CoA) (r), EC 2.3.1.9
   Acetyl-CoA + Dodecanoyl-CoA (n-C12:0CoA) <-> 3-Oxotetradecanoyl-CoA + CoA  (cytosol)

2. Acetyl-CoA carboxylase, EC 6.4.1.2
   Acetyl-CoA + ATP + Bicarbonate -> ADP + H+ + Malonyl-CoA + Phosphate  (cytosol)
   Genes: WP_015423179.1 and WP_015423198.1 and WP_015423295.1 and WP_015423500.1

3. Malonyl-CoA-ACP transacylase, EC 2.3.1.86
   Acyl carrier protein + Malonyl-CoA <-> CoA + Malonyl-[acyl-carrier protein]  (cytosol)
   Genes: WP_015423610.1

4. Beta-ketoacyl-ACP synthase, EC 2.3.1.86
   Acetyl-ACP + H+ + Malonyl-[acyl-carrier protein] -> Acyl carrier protein + Acetoacetyl-ACP + CO2  (cytosol)
   Genes: WP_015423607.1 or WP_015423611.1

5. Acetyl-CoA ACP transacylase, EC 2.3.1.86
   Acyl carrier protein + Acetyl-CoA <-> Acetyl-ACP + CoA  (cytosol)
   Genes: WP_015423607.1 or WP_015423611.1 or (WP_015423608.1 and WP_015423611.1)

6. Beta-ketoacyl-ACP synthase (2), EC 2.3.1.180
   Acetyl-CoA + H+ + Malonyl-[acyl-carrier protein] -> Acetoacetyl-ACP + CO2 + CoA  (cytosol)
   Genes: WP_015423607.1 or WP_015423611.1

7. Malonyl-ACP decarboxylase, EC 4.1.1.87
   H+ + Malonyl-[acyl-carrier protein] -> Acetyl-ACP + CO2  (cytosol)
   Genes: WP_015423607.1 or WP_015423611.1

8. Acyl-CoA dehydrogenase (butanoyl-CoA), EC 1.3.99.3
   Butanoyl-CoA + FAD <-> Crotonoyl-CoA + FADH2  (cytosol)

9. Acyl-CoA dehydrogenase (hexanoyl-CoA), EC 1.3.99.3
   FAD + Hexanoyl-CoA (n-C6:0CoA) <-> FADH2 + Trans-Hex-2-enoyl-CoA  (cytosol)

10. Acyl-CoA dehydrogenase (decanoyl-CoA), EC 1.3.99.3
   Decanoyl-CoA (n-C10:0CoA) + FAD <-> Trans-Dec-2-enoyl-CoA + FADH2  (cytosol)

11. 3-hydroxyacyl-CoA dehydrogenase (3-oxododecanoyl-CoA), EC 1.1.1.35
   3-Oxododecanoyl-CoA + H+ + NADH <-> (S)-3-Hydroxydodecanoyl-CoA + NAD+  (cytosol)

Subsystem: Membrane Lipid Metabolism